Vesicle trafficking > post-Golgi trafficking > vesicle tethering > HOPS/CORVET tethering complexes
Brassica napus, MapMan bin assignment (PLAZA 5.0)

Identifier: 22.3.4.9
Parent bin: Vesicle trafficking > post-Golgi trafficking > vesicle tethering
Child terms with annotated genes: Vesicle trafficking > post-Golgi trafficking > vesicle tethering > HOPS/CORVET tethering complexes > component VPS11 (2); Vesicle trafficking > post-Golgi trafficking > vesicle tethering > HOPS/CORVET tethering complexes > component VPS16/VCL1 (2); Vesicle trafficking > post-Golgi trafficking > vesicle tethering > HOPS/CORVET tethering complexes > component VPS18 (5); Vesicle trafficking > post-Golgi trafficking > vesicle tethering > HOPS/CORVET tethering complexes > component VPS33 (2); Vesicle trafficking > post-Golgi trafficking > vesicle tethering > HOPS/CORVET tethering complexes > HOPS-specific component VPS39 (4); Vesicle trafficking > post-Golgi trafficking > vesicle tethering > HOPS/CORVET tethering complexes > HOPS-specific component VPS41/VAM2 (2); Vesicle trafficking > post-Golgi trafficking > vesicle tethering > HOPS/CORVET tethering complexes > CORVET-specific component VPS3 (2); Vesicle trafficking > post-Golgi trafficking > vesicle tethering > HOPS/CORVET tethering complexes > CORVET-specific component VPS8 (2)

Vesicle trafficking > post-Golgi trafficking > vesicle tethering > HOPS/CORVET tethering complexes > component VPS11 (2):
A07p06540, C07p09820

Vesicle trafficking > post-Golgi trafficking > vesicle tethering > HOPS/CORVET tethering complexes > component VPS16/VCL1 (2):
A03p21010, C03p24750

Vesicle trafficking > post-Golgi trafficking > vesicle tethering > HOPS/CORVET tethering complexes > component VPS18 (5):
A06p09160, A08p32810, C05p10740, C08p15450, C09p48310

Vesicle trafficking > post-Golgi trafficking > vesicle tethering > HOPS/CORVET tethering complexes > component VPS33 (2):
- A09p47800
- C08p30050

Vesicle trafficking > post-Golgi trafficking > vesicle tethering > HOPS/CORVET tethering complexes > HOPS-specific component VPS39 (4):
- C07p61810
- A03p64370
- A08p22280
- C03p80030

Vesicle trafficking > post-Golgi trafficking > vesicle tethering > HOPS/CORVET tethering complexes > HOPS-specific component VPS41/VAM2 (2):
- A06p05250
- C05p06320

Vesicle trafficking > post-Golgi trafficking > vesicle tethering > HOPS/CORVET tethering complexes > CORVET-specific component VPS3 (2):
- A09p41900
- C05p21950

Vesicle trafficking > post-Golgi trafficking > vesicle tethering > HOPS/CORVET tethering complexes > CORVET-specific component VPS8 (2):
- A09p00990
- C09p01080
